A KEGG organism pathway
Organism: Aeromicrobium senzhongii (Prokaryotes > Bacteria > Actinomycetota > Aeromicrobium)
Derived from the reference map by orthology, which does not show that the pathway is active here.

[Reactions]
  Propanoyl-CoA <=> Propenoyl-CoA. Propanoyl-CoA + Oxygen <=> Propenoyl-CoA + Hydrogen peroxide (R12356, EC 1.3.3.6). Catalysed by acyl-CoA oxidase: H9L21_13630.
  Propenoyl-CoA <=> 3-Hydroxypropionyl-CoA. 3-Hydroxypropionyl-CoA <=> Propenoyl-CoA + H2O (R03045, EC 4.2.1.17). Catalysed by enoyl-CoA hydratase: H9L21_14180, H9L21_10300; 3-hydroxyacyl-CoA dehydrogenase / enoyl-CoA hydratase / 3-hydroxybutyryl-CoA epimerase: H9L21_14665.
  beta-Alanine => Pantothenate. ATP + (R)-Pantoate + beta-Alanine <=> AMP + Diphosphate + Pantothenate (R02473, EC 6.3.2.1). Catalysed by pantoate--beta-alanine ligase: H9L21_01710.
  L-Aspartate => beta-Alanine. L-Aspartate <=> beta-Alanine + CO2 (R00489, EC 4.1.1.11, 4.1.1.15). Catalysed by aspartate 1-decarboxylase: H9L21_01715; glutamate decarboxylase: H9L21_07685.
  3-Aminopropanal => beta-Alanine. 3-Aminopropanal + NAD+ + H2O <=> beta-Alanine + NADH + H+ (R00904, EC 1.2.1.3). Catalysed by aldehyde dehydrogenase (NAD+): H9L21_12655.
  4-Aminobutyraldehyde => 4-Aminobutanoate. 4-Aminobutyraldehyde + NAD+ + H2O <=> 4-Aminobutanoate + NADH + H+ (R02549, EC 1.2.1.3). Catalysed by aldehyde dehydrogenase (NAD+): H9L21_12655.
  1,3-Diaminopropane => 3-Aminopropanal. 1,3-Diaminopropane + Oxygen + H2O <=> 3-Aminopropanal + Ammonia + Hydrogen peroxide (R03139, EC 1.4.3.21). Catalysed by primary-amine oxidase: H9L21_08945.

[Compounds on the reference map, across all species]
Acetyl-CoA; L-Aspartate; Malonyl-CoA; beta-Alanine; Propanoyl-CoA; Uracil; L-Histidine; 3-Oxopropanoate; Spermidine; 4-Aminobutanoate; Malonate; Carnosine; 5,6-Dihydrouracil; 4-Aminobutyraldehyde; Spermine; Propynoate; Pantothenate; Propenoyl-CoA; 1,3-Diaminopropane; 3-Hydroxypropanoate; N-Acetyl-beta-alanine; beta-Alanyl-N(pi)-methyl-L-histidine; beta-Alanyl-CoA; 3-Ureidopropionate; D-4'-Phosphopantothenate; Quinolinate; beta-Alanyl-L-arginine; beta-Alanyl-L-lysine; 3-Aminopropanal; 3-Hydroxypropionyl-CoA; beta-Nitropropanoate; 3-Aminopropiononitrile

The pathway described above: beta-Alanine metabolism - Aeromicrobium senzhongii
KEGG pathway asez00410
Class: Metabolism > Metabolism of other amino acids

[Related pathways]
  Fatty acid biosynthesis; Pyrimidine metabolism; Alanine, aspartate and glutamate metabolism; Arginine and proline metabolism; Cyanoamino acid metabolism; Propanoate metabolism; Pantothenate and CoA biosynthesis
